Organism: Lepeophtheirus salmonis. Proteins placed by automatic annotation (unreviewed entries).

Sub-pathway: dimethylallyl diphosphate from isopentenyl diphosphate
Step 1 of 1: isopentenyl-diphosphate Delta-isomerase (EC 5.3.3.2). Genes: IDI1 (D3PK71)
  isopentenyl diphosphate = dimethylallyl diphosphate [RHEA:23284]

Pathway: dimethylallyl diphosphate biosynthesis (isoprenoid biosynthesis) in Lepeophtheirus salmonis.
